MapMan bin: Cell wall organisation > pectin > rhamnogalacturonan I > biosynthesis > 1,5-alpha-arabinosyltransferase
Species: Carica papaya
Database: MapMan bin assignment (PLAZA 5.0)
Identifier: 21.3.2.1.2
Parent bin: Cell wall organisation > pectin > rhamnogalacturonan I > biosynthesis

Genes assigned to this bin (1):
- Cpa.g.sc30.157
